Organism: Sphingomonas jatrophae. Proteins placed by automatic annotation (unreviewed entries).

Sub-pathway: L-cysteine from L-serine
Step 2 of 2: cysteine synthase (EC 2.5.1.47). Genes: SAMN05192580_0977 (A0A1I6JW54)
  O-acetyl-L-serine + hydrogen sulfide = L-cysteine + acetate [RHEA:14829]

Pathway: L-cysteine biosynthesis (amino-acid biosynthesis) in Sphingomonas jatrophae.
